Selenocompound metabolism in gamma proteobacterium HdN1
Subsystem of Path2Models BMID000000141750, a genome-scale metabolic model of gamma proteobacterium HdN1. It holds 11 reactions and 12 genes.
The model assigns no subsystems; reactions are grouped by the KEGG pathway of their KEGG reaction, so a group may be only a fragment of its pathway. Arrows are two-way because the pipeline did not curate directions.

1. Hydrogen selenide:NADP+ oxidoreductase (MNXR15372_i), EC 1.8.1.2, 1.8.1.9
   2 H(+) + 3 H2O + 3 NADP(+) + hydrogen selenide <=> 5 H(+) + selenous acid + 3 NADPH  (intracellular)
   Genes: HDN1F_15740

2. R09367 (MNXR61124_i)
   H(+) + selenous acid + 4 glutathione <=> glutathione disulfide(2-) + 3 H2O + selenodiglutathione(2-)  (intracellular)

3. ATP:selenide, water phosphotransferase (MNXR4805_i), EC 2.7.9.3
   H2O + ATP + hydrogen selenide <=> H(+) + selenophosphate + AMP + phosphate  (intracellular)
   Genes: HDN1F_11840 or MetaCyc_GIWA_1219_MONOMER

4. selenophosphate:L-seryl-tRNASec selenium transferase (MNXR55909_i), EC 2.9.1.1
   H(+) + phosphate + L-selenocysteinyl-tRNA(Sec) <=> selenophosphate + L-seryl-tRNA(Sec)  (intracellular)

5. L-selenocysteine selenide-lyase (L-alanine-forming) (MNXR57189_i), EC 4.4.1.16
   H(+) + L-alanine zwitterion + an oxidized electron acceptor + hydrogen selenide <=> AH2 + L-selenocysteine zwitterion  (intracellular)
   Genes: HDN1F_21280

6. ATP:selenate adenylyltransferase (MNXR55908_i), EC 2.7.7.4
   2 H(+) + selenic acid + ATP <=> 2 H(+) + diphosphate(3-) + adenosine 5'-phosphoselenate  (intracellular)
   Genes: HDN1F_06470 or MetaCyc_GIWA_663_MONOMER

7. Selenomethionine:tRNAMet ligase (AMP-forming) (MNXR59708_i), EC 6.1.1.10
   diphosphate(3-) + AMP + Sem-tRNA(Met) <=> L-selenomethionine + ATP + tRNA(Met)  (intracellular)
   Genes: HDN1F_32420

8. 5-methyltetrahydropteroyltri-L-glutamate:L-selenohomocysteine Se-methyltransferase (MNXR61122_i), EC 2.1.1.13, 2.1.1.14
   5 H(+) + L-selenomethionine + tetrahydropteroyltri-L-glutamate(4-) <=> 5 H(+) + selenohomocysteine + 5-methyltetrahydropteroyltri-L-glutamate(4-)  (intracellular)
   Genes: HDN1F_16730 or HDN1F_18430 or MetaCyc_GIWA_1886_MONOMER

9. Selenocystathionine L-homocysteine-lyase (deaminating) (MNXR15847_i), EC 4.4.1.8
   2 H(+) + NH4(+) + pyruvate + selenohomocysteine <=> 2 H(+) + L-selenocystathionine + H2O  (intracellular)
   Genes: HDN1F_08010 or MetaCyc_GIWA_2925_MONOMER

10. Se-methyl-L-selenocysteine methaneselenol-lyase (deaminating; pyruvate-forming) (MNXR61123_i), EC 4.4.1.16
   H2O + Se-methyl-L-selenocysteine zwitterion <=> NH4(+) + pyruvate + methylselenol  (intracellular)
   Genes: HDN1F_21280

11. methaneselenol:NADP+ oxidoreductase (MNXR61128_i), EC 1.8.1.9
   2 H2O + 2 NADP(+) + methylselenol <=> 2 H(+) + Methylselenic acid + 2 NADPH  (intracellular)
   Genes: HDN1F_15740

Genes: HDN1F_15740, HDN1F_11840, MetaCyc_GIWA_1219_MONOMER, HDN1F_32420, HDN1F_21280, HDN1F_06470, MetaCyc_GIWA_663_MONOMER, HDN1F_08010, MetaCyc_GIWA_2925_MONOMER, HDN1F_16730, HDN1F_18430, MetaCyc_GIWA_1886_MONOMER